Dopamine biosynthesis in Dicaeum eximium

Class: Catecholamine biosynthesis. Proteins placed by automatic annotation (unreviewed entries).

Other members. Genes: Th_0 (DICEXI_R00270, A0A7K9JRB9)
